Ubiquinone biosynthesis in Gloeocapsa PCC 7428

Genome GCF_000317555.1 (Cyanobacteriota); 7 of 9 orthologous groups present.

- UbiC, Chorismate lyase (COG3161; EC 4.1.3.40): GLO7428_RS08915 (WP_015188236.1, 205 aa)
  chorismate = 4-hydroxybenzoate + pyruvate
- UbiA, 4-hydroxybenzoate polyprenyltransferase (COG0382; EC 2.5.1.39): GLO7428_RS05765 (WP_015187625.1, 298 aa), GLO7428_RS08435 (WP_015188144.1, 293 aa), GLO7428_RS20490 (WP_015190495.1, 352 aa), GLO7428_RS23350 (WP_015191056.1, 311 aa)
  an all-trans-polyprenyl diphosphate + 4-hydroxybenzoate = a 4-hydroxy-3-(all-trans-polyprenyl)benzoate + diphosphate
- UbiD, 3-polyprenyl-4-hydroxybenzoate decarboxylase catalytic subunit (COG0043; EC 4.1.1.98): GLO7428_RS11380 (WP_015188692.1, 502 aa)
  a 4-hydroxy-3-(all-trans-polyprenyl)benzoate + H(+) = a 2-(all-trans-polyprenyl)phenol + CO2
- UbiX, 3-polyprenyl-4-hydroxybenzoate decarboxylase partner subunit (COG0163; EC 2.5.1.129): GLO7428_RS14345 (WP_231295491.1, 214 aa)
  dimethylallyl phosphate + FMNH2 = prenylated FMNH2 + phosphate
- UbiH, 2-polyprenyl-6-methoxyphenol hydroxylase (COG0654; EC 1.14.13.240): GLO7428_RS04610 (WP_015187396.1, 463 aa), GLO7428_RS13245 (WP_015189060.1, 398 aa), GLO7428_RS17305 (WP_015189862.1, 522 aa), GLO7428_RS17355 (WP_015189872.1, 413 aa), GLO7428_RS18865 (WP_015190171.1, 377 aa), GLO7428_RS23215 (WP_015191032.1, 385 aa), GLO7428_RS24700 (WP_015328529.1, 392 aa)
  a 2-(all-trans-polyprenyl)phenol + NADPH + O2 + H(+) = a 3-(all-trans-polyprenyl)benzene-1,2-diol + NADP(+) + H2O
- AarF, Probable protein kinase of UbiI (COG0661): GLO7428_RS00195 (WP_041918759.1, 561 aa), GLO7428_RS05380 (WP_015187548.1, 548 aa), GLO7428_RS13915 (WP_015189201.1, 676 aa), GLO7428_RS18510 (WP_015190101.1, 570 aa)
- UbiG, 2-polyprenyl-6-hydroxyphenol methylase (COG2227; EC 2.1.1.222): GLO7428_RS03640 (WP_015187205.1, 248 aa), GLO7428_RS05180 (WP_015187508.1, 393 aa), GLO7428_RS07030 (WP_015187871.1, 255 aa), GLO7428_RS07735 (WP_015188010.1, 284 aa), GLO7428_RS10945 (WP_196797500.1, 208 aa), GLO7428_RS14965 (WP_015189408.1, 225 aa), GLO7428_RS19115 (WP_015190223.1, 227 aa), GLO7428_RS20300 (WP_015190456.1, 442 aa), GLO7428_RS20425 (WP_015190481.1, 208 aa), GLO7428_RS25920 (WP_015187852.1, 228 aa), GLO7428_RS27470 (WP_015190490.1, 1160 aa)
  a 3-(all-trans-polyprenyl)benzene-1,2-diol + S-adenosyl-L-methionine = a 2-methoxy-6-(all-trans-polyprenyl)phenol + S-adenosyl-L-homocysteine + H(+)
Not found in this genome: COQ7 (COG2941), COQ4 (COG5031)
